Organism: Halogranum amylolyticum. Proteins placed by automatic annotation (unreviewed entries).

Sub-pathway: L-seryl-tRNA(Sec) from L-serine and tRNA(Sec)
Step 1 of 1: serine--tRNA ligase (EC 6.1.1.11). Genes: serS (SAMN04487948_10849, A0A1H8TRY1)
  tRNA(Sec) + L-serine + ATP = L-seryl-tRNA(Sec) + AMP + diphosphate + H(+) [RHEA:42580]
  tRNA(Ser) + L-serine + ATP = L-seryl-tRNA(Ser) + AMP + diphosphate + H(+) [RHEA:12292]

Pathway: selenocysteinyl-tRNA(Sec) biosynthesis (aminoacyl-trna biosynthesis) in Halogranum amylolyticum.
